(S)-3-hydroxy-3-methylglutaryl-CoA degradation in Aspergillus saccharolyticus JOP 1030-1

Class: Metabolic intermediate metabolism. Proteins placed by automatic annotation (unreviewed entries).

Sub-pathway: acetoacetate from (S)-3-hydroxy-3-methylglutaryl-CoA
Step 1 of 1: hydroxymethylglutaryl-CoA lyase (EC 4.1.3.4). Genes: BP01DRAFT_351327 (A0A318ZJM6), BP01DRAFT_395914 (A0A318ZYE2)
  (3S)-3-hydroxy-3-methylglutaryl-CoA = acetoacetate + acetyl-CoA [RHEA:24404]

Not placed at a step:
Other members. Genes: BP01DRAFT_374796 (A0A318Z9X1)
